Organism: Quercus lobata
Source: MapMan bin assignment (PLAZA 5.0)

Aminotransferase (1):
- LOC115972479 (probable LL-diaminopimelate aminotransferase, chloroplastic)

Cyclodeaminase (2):
- LOC115960323 (protein SAR DEFICIENT 4-like)
- QL09p012480

Pipecolate N-hydroxylase (3):
- LOC115969497 (probable flavin-containing monooxygenase 1)
- QL11p002261
- QL11p002282

Pipecolate oxidase (2):
LOC115969805, LOC115970087

MapMan bin: External stimuli response > pathogen > defense mechanisms > systemic acquired resistance (SAR) > pipecolic acid metabolism
Identifier: 26.9.3.1.5
Parent bin: External stimuli response > pathogen > defense mechanisms > systemic acquired resistance (SAR)
Child terms with annotated genes: External stimuli response > pathogen > defense mechanisms > systemic acquired resistance (SAR) > pipecolic acid metabolism > aminotransferase (ALD1) (1); External stimuli response > pathogen > defense mechanisms > systemic acquired resistance (SAR) > pipecolic acid metabolism > cyclodeaminase (SARD4) (2); External stimuli response > pathogen > defense mechanisms > systemic acquired resistance (SAR) > pipecolic acid metabolism > pipecolate N-hydroxylase (FMO1) (3); External stimuli response > pathogen > defense mechanisms > systemic acquired resistance (SAR) > pipecolic acid metabolism > pipecolate oxidase (SOX) (2)
